Organism: Chenopodium quinoa
Source: MapMan bin assignment (PLAZA 5.0)

Genes assigned to this bin (2):
- AUR62034288
- LOC110693271 (protein WEAK CHLOROPLAST MOVEMENT UNDER BLUE LIGHT 1-like)

MapMan bin: Cytoskeleton organisation > plastid movement > WEB1-PMI2 actin filament reorganisation complex > component WEB1
Identifier: 20.5.7.1
Parent bin: Cytoskeleton organisation > plastid movement > WEB1-PMI2 actin filament reorganisation complex
